# Glycerophospholipid metabolism - Kwoniella newhampshirensis
KEGG pathway kne00564
Organism: Kwoniella newhampshirensis (Eukaryotes > Fungi > Basidiomycetes > Tremellomycetes)
Derived from the reference map by orthology, which does not show that the pathway is active here.
Class: Metabolism > Lipid metabolism

[Phosphatidylcholine (PC) biosynthesis, PE => PC (module M00091, complete in this genome)]
1. Phosphatidylethanolamine => Phosphatidyl-N-methylethanolamine. S-Adenosyl-L-methionine + Phosphatidylethanolamine <=> S-Adenosyl-L-homocysteine + Phosphatidyl-N-methylethanolamine (R02056, EC 2.1.1.17). Catalysed by phosphatidylethanolamine/phosphatidyl-N-methylethanolamine N-methyltransferase: IAR55_002640 (92179898); phosphatidylethanolamine N-methyltransferase: IAR55_004172 (92181430).
2. Phosphatidyl-N-methylethanolamine => Phosphatidyl-N-dimethylethanolamine. S-Adenosyl-L-methionine + Phosphatidyl-N-methylethanolamine <=> S-Adenosyl-L-homocysteine + Phosphatidyl-N-dimethylethanolamine (R03424, EC 2.1.1.71). Catalysed by phosphatidylethanolamine/phosphatidyl-N-methylethanolamine N-methyltransferase: IAR55_002640.
3. Phosphatidyl-N-dimethylethanolamine => Phosphatidylcholine. S-Adenosyl-L-methionine + Phosphatidyl-N-dimethylethanolamine <=> S-Adenosyl-L-homocysteine + Phosphatidylcholine (R01320, EC 2.1.1.71). Catalysed by phosphatidylethanolamine/phosphatidyl-N-methylethanolamine N-methyltransferase: IAR55_002640.

[Phosphatidylethanolamine (PE) biosynthesis, PA => PS => PE (module M00093, complete in this genome)]
1. Phosphatidate => CDP-diacylglycerol. CTP + Phosphatidate <=> Diphosphate + CDP-diacylglycerol (R01799, EC 2.7.7.41). Catalysed by phosphatidate cytidylyltransferase: IAR55_005904 (92183162).
2. CDP-diacylglycerol => Phosphatidylserine. CDP-diacylglycerol + L-Serine <=> CMP + Phosphatidylserine (R01800, EC 2.7.8.8). Catalysed by CDP-diacylglycerol---serine O-phosphatidyltransferase: IAR55_002460 (92179718).
3. Phosphatidylserine => Phosphatidylethanolamine. Phosphatidylserine <=> Phosphatidylethanolamine + CO2 (R02055, EC 4.1.1.65). Catalysed by phosphatidylserine decarboxylase: IAR55_003442 (92180700), IAR55_004242 (92181500), IAR55_005415 (92182673), IAR55_005728 (92182986).

[Phosphatidylcholine (PC) biosynthesis, choline => PC (module M00090, partly present)]
1. Choline => Choline phosphate. ATP + Choline <=> ADP + Choline phosphate (R01021, EC 2.7.1.32). Catalysed by choline kinase: IAR55_004049 (92181307).
2. Choline phosphate => CDP-choline. CTP + Choline phosphate <=> Diphosphate + CDP-choline (R01890, EC 2.7.7.15). Catalysed by choline-phosphate cytidylyltransferase: IAR55_006536 (92183794).
3. CDP-choline => Phosphatidylcholine. Reaction R01321. No gene is listed for this step.

[Further reactions]
CDP-ethanolamine => Phosphatidylethanolamine. CDP-ethanolamine + 1,2-Diacyl-sn-glycerol <=> CMP + Phosphatidylethanolamine (R02057, EC 2.7.8.1). Catalysed by ethanolaminephosphotransferase: IAR55_005642 (92182900).
Phosphatidylcholine => Phosphatidate. Phosphatidylcholine + H2O <=> Phosphatidate + Choline (R01310, EC 3.1.4.4). Catalysed by phospholipase D1/2: IAR55_002613 (92179871), IAR55_004839 (92182097).
Phosphatidate => 1,2-Diacyl-sn-glycerol. Phosphatidate + H2O <=> 1,2-Diacyl-sn-glycerol + Orthophosphate (R02239, EC 3.1.3.4). Catalysed by diacylglycerol diphosphate phosphatase / phosphatidate phosphatase: IAR55_004352 (92181610), IAR55_007160 (92184418).
1,2-Diacyl-sn-glycerol => Diacylglycerylhomoserine. 1,2-Diacyl-sn-glycerol + S-Adenosyl-L-methionine <=> Diacylglycerylhomoserine + 5'-Methylthioadenosine (R09072). Catalysed by betaine lipid synthase: IAR55_004968 (92182226).
Diacylglycerylhomoserine => Diacylglyceryl-N,N,N-trimethylhomoserine. Diacylglycerylhomoserine + 3 S-Adenosyl-L-methionine <=> Diacylglyceryl-N,N,N-trimethylhomoserine + 3 S-Adenosyl-L-homocysteine (R09073). Catalysed by betaine lipid synthase: IAR55_004968.
1,2-Diacyl-sn-glycerol => Phosphatidate. CTP + 1,2-Diacyl-sn-glycerol <=> CDP + Phosphatidate (R09944, EC 2.7.1.174). Catalysed by diacylglycerol kinase (CTP): IAR55_004262 (92181520).
1-Acyl-sn-glycero-3-phosphocholine => Phosphatidylcholine. Acyl-CoA + 1-Acyl-sn-glycero-3-phosphocholine <=> CoA + Phosphatidylcholine (R01318, EC 2.3.1.23). Catalysed by lysophospholipid acyltransferase: IAR55_001727 (92178986).
1-Acyl-sn-glycero-3-phosphocholine => sn-Glycero-3-phosphocholine. 1-Acyl-sn-glycero-3-phosphocholine + H2O <=> sn-Glycero-3-phosphocholine + Fatty acid (R02746, EC 3.1.1.5). Catalysed by lysophospholipid hydrolase: IAR55_002942 (92180200).
sn-Glycero-3-phosphocholine => sn-Glycerol 3-phosphate + Choline. sn-Glycero-3-phosphocholine + H2O <=> Choline + sn-Glycerol 3-phosphate (R01030, EC 3.1.4.46). Catalysed by glycerophosphoryl diester phosphodiesterase: IAR55_003987 (92181245).
sn-Glycerol 3-phosphate <=> Glycerone phosphate. sn-Glycerol 3-phosphate + NAD+ <=> Glycerone phosphate + NADH + H+ (R00842, EC 1.1.1.8). Catalysed by glycerol-3-phosphate dehydrogenase (NAD+): IAR55_001108 (92178367), IAR55_001487 (92178746).
1-Acyl-sn-glycerol 3-phosphate => Phosphatidate. Phosphatidate + CoA <=> 1-Acyl-sn-glycerol 3-phosphate + Acyl-CoA (R02241, EC 2.3.1.51). Catalysed by lysophosphatidate acyltransferase: IAR55_006453 (92183711); lysophospholipid acyltransferase: IAR55_001727.
sn-Glycerol 3-phosphate <=> Glycerone phosphate. sn-Glycerol 3-phosphate + FAD <=> Glycerone phosphate + FADH2 (R00848, EC 1.1.5.3). Catalysed by glycerol-3-phosphate dehydrogenase: IAR55_000964 (92178223).
sn-Glycerol 3-phosphate => 1-Acyl-sn-glycerol 3-phosphate. sn-Glycerol 3-phosphate + Acyl-CoA <=> 1-Acyl-sn-glycerol 3-phosphate + CoA (R00851, EC 2.3.1.15). Catalysed by glycerol-3-phosphate O-acyltransferase / dihydroxyacetone phosphate acyltransferase: IAR55_001133 (92178392), IAR55_003988 (92181246).
2-Acyl-sn-glycero-3-phosphocholine => sn-Glycero-3-phosphocholine. 2-Acyl-sn-glycero-3-phosphocholine + H2O <=> sn-Glycero-3-phosphocholine + Fatty acid (R02747, EC 3.1.1.5). Catalysed by lysophospholipase II: IAR55_006749 (92184007); lysophospholipid hydrolase: IAR55_002942.
Phosphatidylethanolamine => Phosphatidate. Phosphatidylethanolamine + H2O <=> Ethanolamine + Phosphatidate (R02051, EC 3.1.4.4). Catalysed by phospholipase D1/2: IAR55_002613, IAR55_004839.
1-Acyl-sn-glycero-3-phosphoethanolamine => sn-Glycero-3-phosphoethanolamine. 1-Acyl-sn-glycero-3-phosphoethanolamine + H2O <=> Fatty acid + sn-Glycero-3-phosphoethanolamine (R03416, EC 3.1.1.5). Catalysed by lysophospholipid hydrolase: IAR55_002942.
sn-Glycero-3-phosphoethanolamine => Ethanolamine + sn-Glycerol 3-phosphate. sn-Glycero-3-phosphoethanolamine + H2O <=> Ethanolamine + sn-Glycerol 3-phosphate (R01470, EC 3.1.4.46). Catalysed by glycerophosphoryl diester phosphodiesterase: IAR55_003987.
1-Acyl-sn-glycero-3-phosphoethanolamine => Phosphatidylethanolamine. Phosphatidylethanolamine + CoA <=> 1-Acyl-sn-glycero-3-phosphoethanolamine + Acyl-CoA (R04480, EC 2.3.1.23). Catalysed by lysophospholipid acyltransferase: IAR55_001727.
2-Acyl-sn-glycero-3-phosphoethanolamine => sn-Glycero-3-phosphoethanolamine. 2-Acyl-sn-glycero-3-phosphoethanolamine + H2O <=> Fatty acid + sn-Glycero-3-phosphoethanolamine (R03417, EC 3.1.1.5). Catalysed by lysophospholipase II: IAR55_006749; lysophospholipid hydrolase: IAR55_002942.
CDP-diacylglycerol => Phosphatidylglycerophosphate. CDP-diacylglycerol + sn-Glycerol 3-phosphate <=> CMP + Phosphatidylglycerophosphate (R01801, EC 2.7.8.5). Catalysed by CDP-diacylglycerol---glycerol-3-phosphate 3-phosphatidyltransferase: IAR55_001009 (92178268).
Phosphatidylglycerol => 1,2-Diacyl-sn-glycerol + 1,2-Diacyl-sn-glycerol. Phosphatidylglycerol + H2O <=> 1,2-Diacyl-sn-glycerol + sn-Glycerol 3-phosphate (R02027, EC 3.1.4.-). Catalysed by phosphatidylglycerol phospholipase C: IAR55_007124 (92184382).
CDP-diacylglycerol + Phosphatidylglycerol => Cardiolipin. Phosphatidylglycerol + CDP-diacylglycerol <=> Cardiolipin + CMP (R02030, EC 2.7.8.41). Catalysed by cardiolipin synthase (CMP-forming): IAR55_001277 (92178536).
Cardiolipin => Monolysocardiolipin. Cardiolipin + H2O <=> Monolysocardiolipin + Fatty acid (R09038, EC 3.1.1.-). Catalysed by cardiolipin-specific phospholipase: IAR55_004779 (92182037).
Monolysocardiolipin => Cardiolipin. Acyl-CoA + Monolysocardiolipin <=> CoA + Cardiolipin (R09037, EC 2.3.1.-). Catalysed by monolysocardiolipin acyltransferase: IAR55_000380 (92177640).
1-Acylglycerophosphoinositol => 1-Phosphatidyl-D-myo-inositol. Acyl-CoA + 1-Acylglycerophosphoinositol <=> CoA + 1-Phosphatidyl-D-myo-inositol (R09034, EC 2.3.1.-). Catalysed by lysophospholipid acyltransferase: IAR55_001727.
1-Acyl-sn-glycero-3-phosphoserine => Phosphatidylserine. Acyl-CoA + 1-Acyl-sn-glycero-3-phosphoserine <=> CoA + Phosphatidylserine (R09035, EC 2.3.1.-). Catalysed by lysophospholipid acyltransferase: IAR55_001727.
1-Acyl-sn-glycero-3-phosphoglycerol => Phosphatidylglycerol. Acyl-CoA + 1-Acyl-sn-glycero-3-phosphoglycerol <=> CoA + Phosphatidylglycerol (R09036, EC 2.3.1.-). Catalysed by lysophospholipid acyltransferase: IAR55_001727.

[Other genes on the map]
IAR55_004591 (92181849): lysophospholipase [K13333; EC 3.1.1.5]

[Modules complete in this genome]
Phosphatidylcholine (PC) biosynthesis, PE => PC (M00091)
Phosphatidylethanolamine (PE) biosynthesis, PA => PS => PE (M00093)
